Organism: Amnibacterium kyonggiense. Proteins placed by automatic annotation (unreviewed entries).

Sub-pathway: menaquinol from 1,4-dihydroxy-2-naphthoate
Step 1 of 2: 1,4-dihydroxy-2-naphthoate polyprenyltransferase (EC 2.5.1.74). Genes: menA (CLV52_0181, A0A4R7FPQ6)
  an all-trans-polyprenyl diphosphate + 1,4-dihydroxy-2-naphthoate + H(+) = a 2-demethylmenaquinol + CO2 + diphosphate [RHEA:26478]
Step 2 of 2: demethylmenaquinone methyltransferase (EC 2.1.1.163). Genes: menG (CLV52_0176, A0A4R7FPH4)
  a 2-demethylmenaquinol + S-adenosyl-L-methionine = a menaquinol + S-adenosyl-L-homocysteine + H(+) [RHEA:42640]

Not placed at a step:
Member: o-succinylbenzoate synthase (EC 4.2.1.113). Genes: menC (CLV52_0183, A0A4R7FPT2)
  (1R,6R)-6-hydroxy-2-succinyl-cyclohexa-2,4-diene-1-carboxylate = 2-succinylbenzoate + H2O [RHEA:10196]
Member: 2-succinyl-5-enolpyruvyl-6-hydroxy-3-cyclohexene-1-carboxylic-acid synthase (EC 2.2.1.9). Genes: menD (CLV52_0178, A0A4R7FPL4)
  isochorismate + 2-oxoglutarate + H(+) = 5-enolpyruvoyl-6-hydroxy-2-succinyl-cyclohex-3-ene-1-carboxylate + CO2 [RHEA:25593]
Member: 1,4-dihydroxy-2-naphthoyl-CoA synthase (EC 4.1.3.36). Genes: menB (CLV52_1843, A0A4V6Q0Y9)
  2-succinylbenzoyl-CoA + H(+) = 1,4-dihydroxy-2-naphthoyl-CoA + H2O [RHEA:26562]

Pathway: menaquinone biosynthesis (quinol/quinone metabolism) in Amnibacterium kyonggiense.
